Peptidoglycan recycling in Gemmobacter lutimaris

Class: Cell wall biogenesis. Proteins placed by automatic annotation (unreviewed entries).

Member: anhydro-N-acetylmuramic acid kinase (EC 2.7.1.170). Genes: anmK (D2N39_12005, A0A398BVU9)
  1,6-anhydro-N-acetyl-beta-muramate + ATP + H2O = N-acetyl-D-muramate 6-phosphate + ADP + H(+) [RHEA:24952]
